Organism: Stenotrophomonas tumulicola. Proteins placed by automatic annotation (unreviewed entries).

Sub-pathway: thiamine phosphate from 4-amino-2-methyl-5-diphosphomethylpyrimidine and 4-methyl-5-(2-phosphoethyl)-thiazole
Step 1 of 1: thiamine phosphate synthase (EC 2.5.1.3). Genes: thiE (H4O11_07775, A0A7W3IHB6)
  2-(2-carboxy-4-methylthiazol-5-yl)ethyl phosphate + 4-amino-2-methyl-5-(diphosphooxymethyl)pyrimidine + 2 H(+) = thiamine phosphate + CO2 + diphosphate [RHEA:47848]
  2-[(2R,5Z)-2-carboxy-4-methylthiazol-5(2H)-ylidene]ethyl phosphate + 4-amino-2-methyl-5-(diphosphooxymethyl)pyrimidine + 2 H(+) = thiamine phosphate + CO2 + diphosphate [RHEA:47844]
  4-methyl-5-(2-phosphooxyethyl)-thiazole + 4-amino-2-methyl-5-(diphosphooxymethyl)pyrimidine + H(+) = thiamine phosphate + diphosphate [RHEA:22328]

Sub-pathway: thiamine diphosphate from thiamine phosphate
Step 1 of 1: thiamine-phosphate kinase (EC 2.7.4.16). Genes: thiL (H4O11_13510, A0A7W3FP41)
  thiamine phosphate + ATP = thiamine diphosphate + ADP [RHEA:15913]

Not placed at a step:
Member: phosphomethylpyrimidine synthase (EC 4.1.99.17). Genes: thiC (H4O11_07655, A0A7W3FLF3)
  5-amino-1-(5-phospho-beta-D-ribosyl)imidazole + S-adenosyl-L-methionine = 4-amino-2-methyl-5-(phosphooxymethyl)pyrimidine + CO + 5'-deoxyadenosine + formate + L-methionine + 3 H(+) [RHEA:24840]
Member: thiazole synthase (EC 2.8.1.10). Genes: thiG (H4O11_08720, A0A7W3FLU2)
  [ThiS sulfur-carrier protein]-C-terminal-Gly-aminoethanethioate + 2-iminoacetate + 1-deoxy-D-xylulose 5-phosphate = [ThiS sulfur-carrier protein]-C-terminal Gly-Gly + 2-[(2R,5Z)-2-carboxy-4-methylthiazol-5(2H)-ylidene]ethyl phosphate + 2 H2O + H(+) [RHEA:26297]
Other members. Genes: thiD (H4O11_02010, A0A7W3FJB6)

Pathway: thiamine diphosphate biosynthesis (cofactor biosynthesis) in Stenotrophomonas tumulicola.
